One subsystem of KBase model GCF_000953535.1, a genome-scale metabolic model of Fermentimonas caenicola: 7 reactions and 18 genes.
The model file names no subsystems; reactions are grouped by the subsystem or pathway that their identifiers have in BiGG, VMH, KEGG or MetaCyc, so a group may be only a fragment of its pathway.

reaction | equation | compartment | EC | gene rule | PMID
dTTP:alpha-D-glucose-1-phosphate thymidylyltransferase | Glucose-1-phosphate + TTP ⇌ PPi + dTDPglucose | cytosol | 2.7.7.24 | ING2E5B_RS00925 | -
dTDPglucose 4,6-hydro-lyase | dTDPglucose → H2O + dTDP-4-oxo-6-deoxy-D-glucose | cytosol | 4.2.1.46 | ING2E5B_RS00935 | -
dTDP-4-dehydro-6-deoxy-D-glucose 3,5-epimerase | dTDP-4-oxo-6-deoxy-D-glucose ⇌ dTDP-4-oxo-L-rhamnose | cytosol | 5.1.3.13 | ING2E5B_RS00930 | -
dTDP-6-deoxy-L-mannose:NADP+ 4-oxidoreductase | NADP + dTDP-rhamnose ⇌ NADPH + H+ + dTDP-4-oxo-L-rhamnose | cytosol | 1.1.1.133 | ING2E5B_RS04195 | -
1D-myo-Inositol 3-phosphate phosphohydrolase | H2O + Inositol 3-phosphate → Phosphate + L-Inositol | cytosol | 3.1.3.25 | ING2E5B_RS06325 | -
myo-Inositol:NAD+ 2-oxidoreductase | NAD + L-Inositol ⇌ NADH + H+ + 2-Inosose | cytosol | 1.1.1.18 | ING2E5B_RS09105 and ING2E5B_RS06995 and ING2E5B_RS09425 and ING2E5B_RS06990 and ING2E5B_RS05375 and ING2E5B_RS03230 and ING2E5B_RS06970 and ING2E5B_RS10555 and ING2E5B_RS08585 and ING2E5B_RS08615 | -
ATP:D-glucose 6-phosphotransferase | ATP + D-Glucose ⇌ ADP + H+ + D-glucose-6-phosphate | cytosol | 2.7.1.1, 2.7.1.2 | ING2E5B_RS06485 and ING2E5B_RS07030 and ING2E5B_RS02665 | -

Subsystem: Streptomycin biosynthesis